Galactose metabolism in Weissella koreensis

Class: Carbohydrate metabolism. Proteins placed by automatic annotation (unreviewed entries).

Member: galactokinase (EC 2.7.1.6). Genes: galK (FY536_01325, A0A7H1MKK8)
  alpha-D-galactose + ATP = alpha-D-galactose 1-phosphate + ADP + H(+) [RHEA:13553]
Member: UDP-glucose--hexose-1-phosphate uridylyltransferase (EC 2.7.7.12). Genes: galT (FY536_01320, A0A7H1MKK7)
  alpha-D-galactose 1-phosphate + UDP-alpha-D-glucose = alpha-D-glucose 1-phosphate + UDP-alpha-D-galactose [RHEA:13989]
Member: UDP-glucose 4-epimerase (EC 5.1.3.2). Genes: galE (FY536_04500, A0A7H1MM82)
  UDP-alpha-D-glucose = UDP-alpha-D-galactose [RHEA:22168]
